Organism: Coffea canephora
Source: MapMan bin assignment (PLAZA 5.0)

Genes assigned to this bin (1):
- Cc02_g13470

MapMan bin: Protein biosynthesis > translation initiation > Pre-Initiation Complex (PIC) module > eIF3 mRNA-to-PIC binding complex > component eIF3d
Identifier: 17.4.1.3.4
Parent bin: Protein biosynthesis > translation initiation > Pre-Initiation Complex (PIC) module > eIF3 mRNA-to-PIC binding complex
